Organism: Xylophilus ampelinus. Proteins placed by automatic annotation (unreviewed entries).

Member: 4-hydroxybenzoate polyprenyltransferase (EC 2.5.1.39). Genes: ubiA (DFQ15_104185, A0A318SJL0)
  all-trans-octaprenyl diphosphate + 4-hydroxybenzoate = 4-hydroxy-3-(all-trans-octaprenyl)benzoate + diphosphate [RHEA:27782]
Member: 2-methoxy-6-polyprenyl-1,4-benzoquinol methylase (EC 2.1.1.201); demethylmenaquinone methyltransferase (EC 2.1.1.163). Genes: ubiE (DFQ15_10333, A0A318SJ65)
  a 2-methoxy-6-(all-trans-polyprenyl)benzene-1,4-diol + S-adenosyl-L-methionine = a 5-methoxy-2-methyl-3-(all-trans-polyprenyl)benzene-1,4-diol + S-adenosyl-L-homocysteine + H(+) [RHEA:28286]
  a 2-demethylmenaquinol + S-adenosyl-L-methionine = a menaquinol + S-adenosyl-L-homocysteine + H(+) [RHEA:42640]
Member: 3-demethylubiquinol 3-O-methyltransferase (EC 2.1.1.64); 2-polyprenyl-6-hydroxyphenol methylase (EC 2.1.1.222). Genes: ubiG (DFQ15_11258, A0A318ST14)
  a 3-demethylubiquinol + S-adenosyl-L-methionine = a ubiquinol + S-adenosyl-L-homocysteine + H(+) [RHEA:44380]
  a 3-(all-trans-polyprenyl)benzene-1,2-diol + S-adenosyl-L-methionine = a 2-methoxy-6-(all-trans-polyprenyl)phenol + S-adenosyl-L-homocysteine + H(+) [RHEA:31411]
Member: 3-demethoxyubiquinol 3-hydroxylase (EC 1.14.99.60). Genes: coq7 (DFQ15_1177, A0A318SJ07)
  a 5-methoxy-2-methyl-3-(all-trans-polyprenyl)benzene-1,4-diol + AH2 + O2 = a 3-demethylubiquinol + A + H2O [RHEA:50908]
Other members. Genes: DFQ15_10336 (A0A318SW94)

Pathway: ubiquinone biosynthesis (cofactor biosynthesis) in Xylophilus ampelinus.
